EMBL GEMs Lishizhenia tianjinensis CGMCC 1 7005: Tyrosine metabolism
Organism: Lishizhenia tianjinensis CGMCC 1 7005
5 reactions and 3 genes.
The model file names no subsystems; reactions are grouped by the subsystem or pathway that their identifiers have in BiGG, VMH, KEGG or MetaCyc, so a group may be only a fragment of its pathway.

1. 4 Hydroxyphenylpyruvateoxygen oxidoreductase (34HPPOR), EC 1.13.11.27
   3-(4-Hydroxyphenyl)pyruvate + O2 → CO2 + Homogentisate  (cytosol)
   Genes: WP_090250476.1

2. Homogentisateoxygen 1 2 oxidoreductase  decyclizing (HGNTOR), EC 1.13.11.5
   O2 + Homogentisate → H+ + 4 Maleylacetoacetate  (cytosol)

3. Maleylacetoacetate isomerase (MACACI), EC 5.2.1.2
   4 Maleylacetoacetate → 4 Fumarylacetoacetate  (cytosol)

4. Fumarylacetoacetase (FUMAC), EC 3.7.1.2
   H2O + 4 Fumarylacetoacetate → Acetoacetate + Fumarate + H+  (cytosol)
   Genes: WP_090245969.1

5. 2-hydroxyhepta-2,4-diene-1,7-dioate isomerase (HHDDI)
   2-Hydroxyhepta-2-4-dienedioate ⇌ 2-Oxohept-3-ene-1,7-dioate  (cytosol)
   Genes: WP_090246667.1